CTP biosynthesis via de novo pathway in Thiomicrorhabdus xiamenensis

Class: Pyrimidine metabolism. Proteins placed by automatic annotation (unreviewed entries).

Sub-pathway: UDP from UMP (UMPK route)
Step 1 of 1: UMP kinase (EC 2.7.4.22). Genes: pyrH (HQN79_06495, A0A7D4NYN4)
  UMP + ATP = UDP + ADP [RHEA:24400]

Sub-pathway: CTP from UDP
Step 2 of 2: CTP synthase (glutamine hydrolyzing) (EC 6.3.4.2). Genes: pyrG (HQN79_06305, A0A7D4SI52)
  UTP + L-glutamine + ATP + H2O = CTP + L-glutamate + ADP + phosphate + 2 H(+) [RHEA:26426]
  UTP + NH4(+) + ATP = CTP + ADP + phosphate + 2 H(+) [RHEA:16597]
  L-glutamine + H2O = L-glutamate + NH4(+) [RHEA:15889]
